A KEGG organism pathway
Organism: Pseudomonas shahriarae (Prokaryotes > Bacteria > other Gammaproteobacteria > Pseudomonas)
Derived from the reference map by orthology, which does not show that the pathway is active here.

Reaction sequence 1 (genes listed for only part of it)
Step 1: L-Glutamate => 4-Aminobutanoate. Reaction R00261. No gene is listed for this step.
Step 2: 4-Aminobutanoate <=> Succinate semialdehyde. 4-Aminobutanoate + 2-Oxoglutarate <=> Succinate semialdehyde + L-Glutamate (R01648, EC 2.6.1.19). Catalysed by 4-aminobutyrate aminotransferase / (S)-3-amino-2-methylpropionate transaminase / 5-aminovalerate transaminase: HU773_022355; 5-aminovalerate/4-aminobutyrate aminotransferase: gabT (HU773_001800).
Step 3: Succinate semialdehyde => Succinate. Succinate semialdehyde + NAD+ + H2O <=> Succinate + NADH + H+ (R00713, EC 1.2.1.16, 1.2.1.24). Catalysed by succinate-semialdehyde dehydrogenase / glutarate-semialdehyde dehydrogenase: gabD (HU773_001795); succinate-semialdehyde dehydrogenase: HU773_018570. Alternatively: Succinate semialdehyde + NADP+ + H2O <=> Succinate + NADPH + H+ (R00714, EC 1.2.1.16, 1.2.1.79). Catalysed by succinate-semialdehyde dehydrogenase / glutarate-semialdehyde dehydrogenase: gabD; succinate-semialdehyde dehydrogenase: HU773_018570.

Further reactions
L-Glutamate <=> Ammonia + 2-Oxoglutarate. L-Glutamate + NAD+ + H2O <=> 2-Oxoglutarate + Ammonia + NADH + H+ (R00243, EC 1.4.1.2). Catalysed by glutamate dehydrogenase: HU773_011900.
L-Glutamate <=> Ammonia + 2-Oxoglutarate. L-Glutamate + NADP+ + H2O <=> 2-Oxoglutarate + Ammonia + NADPH + H+ (R00248, EC 1.4.1.13, 1.4.1.4). Catalysed by glutamate dehydrogenase (NADP+): gdhA (HU773_024110); glutamate synthase (NADPH) large chain: gltB (HU773_002790); glutamate synthase (NADPH) small chain: HU773_002795.
L-Glutamine + 2-Oxoglutarate => L-Glutamate. 2 L-Glutamate + NADP+ <=> L-Glutamine + 2-Oxoglutarate + NADPH + H+ (R00114, EC 1.4.1.13). Catalysed by glutamate synthase (NADPH) large chain: gltB; glutamate synthase (NADPH) small chain: HU773_002795.
L-Glutamate => L-Glutamine. ATP + L-Glutamate + Ammonia <=> ADP + Orthophosphate + L-Glutamine (R00253, EC 6.3.1.2). Catalysed by glutamine synthetase: glnA (HU773_002435), HU773_007700, HU773_017200, HU773_017575, HU773_026755, HU773_026765.
L-Glutamine => Ammonia + L-Glutamate. L-Glutamine + H2O <=> L-Glutamate + Ammonia (R00256, EC 3.5.1.38, 6.3.5.5). Catalysed by carbamoyl-phosphate synthase large subunit: carB (HU773_004610); carbamoyl-phosphate synthase small subunit: carA (HU773_004605); glutamin-(asparagin-)ase: HU773_018315.
L-Glutamine => Carbamoyl phosphate. 2 ATP + L-Glutamine + HCO3- + H2O <=> 2 ADP + Orthophosphate + L-Glutamate + Carbamoyl phosphate (R00575, EC 6.3.5.5). Catalysed by carbamoyl-phosphate synthase large subunit: carB; carbamoyl-phosphate synthase small subunit: carA.
2-Oxoglutaramate => 2-Oxoglutarate. 2-Oxoglutaramate + H2O <=> 2-Oxoglutarate + Ammonia (R00269, EC 3.5.1.3). Catalysed by omega-amidase: HU773_006155.
L-Glutamine => D-Glucosamine 6-phosphate. L-Glutamine + D-Fructose 6-phosphate <=> L-Glutamate + D-Glucosamine 6-phosphate (R00768, EC 2.6.1.16). Catalysed by glutamine---fructose-6-phosphate transaminase (isomerizing): glmS (HU773_000870), HU773_006270, HU773_012305.
L-Glutamine => 5-Phosphoribosylamine. 5-Phosphoribosylamine + Diphosphate + L-Glutamate <=> L-Glutamine + 5-Phospho-alpha-D-ribose 1-diphosphate + H2O (R01072, EC 2.4.2.14). Catalysed by amidophosphoribosyltransferase: purF (HU773_018405).
(S)-1-Pyrroline-5-carboxylate <=> L-Glutamate. (S)-1-Pyrroline-5-carboxylate + NAD+ + 2 H2O <=> L-Glutamate + NADH + H+ (R00707, EC 1.2.1.88). Catalysed by RHH-type transcriptional regulator, proline utilization regulon repressor / proline dehydrogenase / delta 1-pyrroline-5-carboxylate dehydrogenase: putA (HU773_002965).
(S)-1-Pyrroline-5-carboxylate <=> L-Glutamate. (S)-1-Pyrroline-5-carboxylate + NADP+ + 2 H2O <=> L-Glutamate + NADPH + H+ (R00708, EC 1.2.1.88). Catalysed by RHH-type transcriptional regulator, proline utilization regulon repressor / proline dehydrogenase / delta 1-pyrroline-5-carboxylate dehydrogenase: putA.
L-Alanine <=> Pyruvate. L-Alanine + 2-Oxoglutarate <=> Pyruvate + L-Glutamate (R00258, EC 2.6.1.2). Catalysed by alanine-synthesizing transaminase: HU773_010275.
2-Oxosuccinamate => Oxaloacetate. 2-Oxosuccinamate + H2O <=> Oxaloacetate + Ammonia (R00348, EC 3.5.1.3). Catalysed by omega-amidase: HU773_006155.
L-Aspartate <=> Oxaloacetate. L-Aspartate + 2-Oxoglutarate <=> Oxaloacetate + L-Glutamate (R00355, EC 2.6.1.1). Catalysed by aspartate aminotransferase: HU773_008270.
L-Aspartate => Oxaloacetate. L-Aspartate + H2O + Oxygen <=> Oxaloacetate + Ammonia + Hydrogen peroxide (R00357, EC 1.4.3.16). Catalysed by L-aspartate oxidase: nadB (HU773_007500).
L-Asparagine => L-Aspartate. L-Asparagine + H2O <=> L-Aspartate + Ammonia (R00485, EC 3.5.1.1, 3.5.1.38). Catalysed by L-asparaginase: HU773_000620; glutamin-(asparagin-)ase: HU773_018315.
L-Aspartate => Fumarate. L-Aspartate <=> Fumarate + Ammonia (R00490, EC 4.3.1.1). Catalysed by aspartate ammonia-lyase: aspA (HU773_000510).
L-Aspartate <=> L-Asparagine. ATP + L-Aspartate + L-Glutamine + H2O <=> AMP + Diphosphate + L-Asparagine + L-Glutamate (R00578, EC 6.3.5.4). Catalysed by asparagine synthase (glutamine-hydrolysing): HU773_009770.
L-Aspartate => N6-(1,2-Dicarboxyethyl)-AMP. GTP + IMP + L-Aspartate <=> GDP + Orthophosphate + N6-(1,2-Dicarboxyethyl)-AMP (R01135, EC 6.3.4.4). Catalysed by adenylosuccinate synthase: HU773_003325.
N6-(1,2-Dicarboxyethyl)-AMP => Fumarate. N6-(1,2-Dicarboxyethyl)-AMP <=> Fumarate + AMP (R01083, EC 4.3.2.2). Catalysed by adenylosuccinate lyase: purB (HU773_016390).
L-Aspartate => N-Carbamoyl-L-aspartate. Carbamoyl phosphate + L-Aspartate <=> Orthophosphate + N-Carbamoyl-L-aspartate (R01397, EC 2.1.3.2). Catalysed by aspartate carbamoyltransferase catalytic subunit: HU773_026330.
L-Aspartate => N-(L-Arginino)succinate. ATP + L-Citrulline + L-Aspartate <=> AMP + Diphosphate + N-(L-Arginino)succinate (R01954, EC 6.3.4.5). Catalysed by argininosuccinate synthase: HU773_022220.
N-(L-Arginino)succinate => Fumarate. N-(L-Arginino)succinate <=> Fumarate + L-Arginine (R01086, EC 4.3.2.1). Catalysed by argininosuccinate lyase: argH (HU773_027180).

This pathway is Alanine, aspartate and glutamate metabolism - Pseudomonas shahriarae.
KEGG pathway pshh00250
Class: Metabolism > Amino acid metabolism
